A KEGG organism pathway
Organism: Parasphingopyxis sp. CP4 (Prokaryotes > Bacteria > Alphaproteobacteria > Parasphingopyxis)
Projected from a reference pathway through KEGG orthologs, so not all of it need apply to this organism.
Only part of this genome's gene assignments is listed here.

## Genes
HFP51_04185: RNA degradosome polyphosphate kinase [K00937; EC 2.7.4.1]
pnp (HFP51_08765): polyribonucleotide nucleotidyltransferase [K00962; EC 2.7.7.8]
HFP51_01330: CCA tRNA nucleotidyltransferase [K00970; EC 2.7.7.19]
eno (HFP51_04685): phosphopyruvate hydratase [K01689; EC 4.2.1.11]
rho (HFP51_11250): transcription termination factor Rho [K03628]
recQ (HFP51_11615): DNA helicase RecQ [K03654; EC 5.6.2.4]
dnaK (HFP51_02310): molecular chaperone DnaK [K04043]
groL (HFP51_08320): chaperonin GroEL [K04077; EC 5.6.1.7]
HFP51_00915: Rne/Rng family ribonuclease [K08300; EC 3.1.26.12]
HFP51_08575: DEAD/DEAH box helicase [K11927; EC 5.6.2.7]
rnr (HFP51_06380): ribonuclease R [K12573; EC 3.1.13.1]
ppk2 (HFP51_02340): polyphosphate kinase 2 [K22468; EC 2.7.4.34]

This pathway is RNA degradation - Parasphingopyxis sp. CP4.
KEGG pathway parp03018
Class: Genetic Information Processing > Folding, sorting and degradation
